EMBL GEMs Oleiphilus messinensis ME102: Amino Acid Metabolism
Organism: Oleiphilus messinensis ME102
6 reactions and 6 genes.
The model file names no subsystems; reactions are grouped by the subsystem or pathway that their identifiers have in BiGG, VMH, KEGG or MetaCyc, so a group may be only a fragment of its pathway.

1. L-alanine dehydrogenase, EC 1.4.1.1
   L-Alanine + H2O + NAD+ -> H+ + NADH + Ammonium + Pyruvate  (cytosol)
   Genes: WP_087463347.1

2. Carboxyspermidine dehydrogenase, EC 1.5.1.43
   L-Aspartate 4-semialdehyde + H+ + NADPH + Putrescine -> H2O + NADP+ + Carboxyspermidine  (cytosol)
   Genes: WP_087459815.1

3. Carboxynorspermidine decarboxylase, EC 4.1.1.96
   H+ + Carboxyspermidine -> CO2 + Spermidine  (cytosol)
   Genes: WP_087459821.1

4. Ornithine transacetylase, EC 2.3.1.35
   N2-Acetyl-L-ornithine + L-Glutamate <-> N-Acetyl-L-glutamate + Ornithine  (cytosol)
   Genes: WP_087463432.1

5. Phenylacetate-CoA ligase (hydroxyphenylacetate), EC 6.2.1.-
   ATP + CoA + 4-Hydroxyphenylacetate -> AMP + Diphosphate + 4 Hydroxyphenylacetyl CoA C29H42N7O18P3S  (cytosol)
   Genes: WP_087464429.1

6. Phosphoserine:homoserine phosphotransferase
   L-Homoserine + O-Phospho-L-serine -> O-Phospho-L-homoserine + L-Serine  (cytosol)
   Genes: WP_087459644.1

Genes: WP_087463347.1, WP_087459821.1, WP_087459815.1, WP_087463432.1, WP_087464429.1, WP_087459644.1